Fatty acid biosynthesis in Arcobacter acticola

Class: Lipid metabolism. Proteins placed by automatic annotation (unreviewed entries).

Member: enoyl-[acyl-carrier-protein] reductase (NADH) (EC 1.3.1.9). Genes: fabI (AACT_2726, A0A6M8EKD0)
  a 2,3-saturated acyl-[ACP] + NAD(+) = a (2E)-enoyl-[ACP] + NADH + H(+) [RHEA:10240]
Member: beta-ketoacyl-[acyl-carrier-protein] synthase III (EC 2.3.1.180). Genes: fabH (AACT_0453, A0A6M8E8W2)
  malonyl-[ACP] + acetyl-CoA + H(+) = 3-oxobutanoyl-[ACP] + CO2 + CoA [RHEA:12080]
Member: 3-oxoacyl-[acyl-carrier-protein] reductase (EC 1.1.1.100). Genes: fabG (AACT_2661, A0A6M8ER77)
  a (3R)-hydroxyacyl-[ACP] + NADP(+) = a 3-oxoacyl-[ACP] + NADPH + H(+) [RHEA:17397]
Member: beta-ketoacyl-[acyl-carrier-protein] synthase I (EC 2.3.1.41); beta-ketoacyl-[acyl-carrier-protein] synthase II (EC 2.3.1.179). Genes: fabF (AACT_2663, A0A6M8EDW0)
  a fatty acyl-[ACP] + malonyl-[ACP] + H(+) = a 3-oxoacyl-[ACP] + holo-[ACP] + CO2 [RHEA:22836]
  (9Z)-hexadecenoyl-[ACP] + malonyl-[ACP] + H(+) = 3-oxo-(11Z)-octadecenoyl-[ACP] + holo-[ACP] + CO2 [RHEA:55040]
Other members. Genes: accB (AACT_0115, A0A6M8EHL4), acpP (AACT_2662, A0A6M8EHT5)
